# RNA processing > pre-RNA splicing > U2-type-intron-specific major spliceosome > U2 small nuclear ribonucleoprotein particle (snRNP) > splicing factor 3B complex > component SF3B4/SAP49

Organism: Beta vulgaris subsp. vulgaris
Source: MapMan bin assignment (MapMan store resource 534)

Genes assigned to this bin (1):
- bv6_137630_upio

Identifier: 16.1.1.2.4.4
Parent bin: RNA processing > pre-RNA splicing > U2-type-intron-specific major spliceosome > U2 small nuclear ribonucleoprotein particle (snRNP) > splicing factor 3B complex
